# MLOC_3107 targets

Organism: Hordeum vulgare
Source: PlantRegMap
Method: promoter motif matches that lie in conserved elements or pass the FunTFBS conservation filter

Targets with a functional binding site (FunTFBS) (28):
MLOC_1493, MLOC_18664, MLOC_19532, MLOC_22225, MLOC_30287, MLOC_36488, MLOC_3965, MLOC_42504, MLOC_45394, MLOC_50740, MLOC_51828, MLOC_52795, MLOC_53644, MLOC_55371, MLOC_55549, MLOC_56191, MLOC_5763, MLOC_59318, MLOC_59427, MLOC_59770, MLOC_63006, MLOC_63199, MLOC_6370, MLOC_67385, MLOC_70579,
MLOC_74749, MLOC_74750, MLOC_80433

Targets with a motif in a conserved element (81):
MLOC_51604, MLOC_42821, MLOC_18330, MLOC_62759, MLOC_72756, MLOC_37227, MLOC_20638, MLOC_73174, MLOC_72488, MLOC_65844, MLOC_33602, MLOC_64771, MLOC_28815, MLOC_11363, MLOC_10183, MLOC_60984, MLOC_66349, MLOC_54672, MLOC_62015, MLOC_79979, MLOC_56717, MLOC_64069, MLOC_16637, MLOC_9961, MLOC_37257,
MLOC_77608, MLOC_55426, MLOC_20952, MLOC_54244, MLOC_52523, MLOC_38051, MLOC_6464, MLOC_75180, MLOC_11032, MLOC_13049, MLOC_18120, MLOC_19267, MLOC_34868, MLOC_6706, MLOC_52254, MLOC_76734, MLOC_9632, MLOC_115, MLOC_81117, MLOC_81829, MLOC_1701, MLOC_63731, MLOC_30661, MLOC_57220, MLOC_7554,
MLOC_5271, MLOC_63284, MLOC_64056, MLOC_74889, MLOC_63152, MLOC_81592, MLOC_67120, MLOC_75597, MLOC_62571, MLOC_44134, MLOC_10464, MLOC_56087, MLOC_6582, MLOC_54442, MLOC_63194, MLOC_37457, MLOC_61785, MLOC_12474, MLOC_44354, MLOC_81389, MLOC_12989, MLOC_62399, MLOC_56961, MLOC_66577, MLOC_13050,
MLOC_82055, MLOC_79577, MLOC_13209, MLOC_81831, MLOC_37902, MLOC_51928
